EMBL GEMs Mycoplasma alkalescens 14918: Valine, leucine and isoleucine degradation
Organism: Mycoplasma alkalescens 14918
3 reactions and 4 genes.
The model file names no subsystems; reactions are grouped by the subsystem or pathway that their identifiers have in BiGG, VMH, KEGG or MetaCyc, so a group may be only a fragment of its pathway.

- 4-Methyl-2-oxopentanoate + CoA + NAD+ => CO2 + NADH + Isovaleryl-CoA in the cytosol. 2-oxoisovalerate dehydrogenase (acylating; 4-methyl-2-oxopentaoate) (EC 1.2.1.25), encoded by WP_002881259.1 and WP_002881408.1 and WP_002881410.1 and WP_002881411.1.
- 3-Methyl-2-oxobutanoate + CoA + NAD+ => CO2 + NADH + Isobutyryl-CoA in the cytosol. 2-oxoisovalerate dehydrogenase (acylating; 3-methyl-2-oxobutanoate) (EC 1.2.1.25), encoded by WP_002881259.1 and WP_002881408.1 and WP_002881410.1 and WP_002881411.1.
- (S)-3-Methyl-2-oxopentanoate + CoA + NAD+ => CO2 + NADH + 2-Methylbutanoyl-CoA in the cytosol. 2-oxoisovalerate dehydrogenase (acylating; 3-methyl-2-oxopentanoate) (EC 1.2.1.25), encoded by WP_002881259.1 and WP_002881408.1 and WP_002881410.1 and WP_002881411.1.